# Phenylalanine metabolism - Blastococcus sp. PRF04-17
KEGG pathway blap00360
Organism: Blastococcus sp. PRF04-17 (Prokaryotes > Bacteria > Actinomycetota > Blastococcus)
The steps and any description are KEGG's general ones. This genome's genes are matched to them by orthology.
Class: Metabolism > Amino acid metabolism

Trans-cinnamate degradation, trans-cinnamate => acetyl-CoA (module M00545, complete in this genome)
1. trans-Cinnamate => cis-3-(3-Carboxyethenyl)-3,5-cyclohexadiene-1,2-diol. trans-Cinnamate + Oxygen + NADH + H+ <=> cis-3-(3-Carboxyethenyl)-3,5-cyclohexadiene-1,2-diol + NAD+ (R06783, EC 1.14.12.19). Catalysed by 3-phenylpropionate/trans-cinnamate dioxygenase ferredoxin reductase component: MVA48_02935, MVA48_06795, MVA48_22610; 3-phenylpropionate/trans-cinnamate dioxygenase ferredoxin component: MVA48_01675, MVA48_22620.
2. cis-3-(3-Carboxyethenyl)-3,5-cyclohexadiene-1,2-diol => trans-2,3-Dihydroxycinnamate. cis-3-(3-Carboxyethenyl)-3,5-cyclohexadiene-1,2-diol + NAD+ <=> trans-2,3-Dihydroxycinnamate + NADH + H+ (R06785, EC 1.3.1.87). Catalysed by 2,3-dihydroxy-2,3-dihydrophenylpropionate dehydrogenase: MVA48_02345.
3. From the substrate of step 1: trans-Cinnamate => trans-3-Hydroxycinnamate. Reaction R06781. No gene is listed for this step.
4. trans-3-Hydroxycinnamate => trans-2,3-Dihydroxycinnamate. trans-3-Hydroxycinnamate + Oxygen + NADH + H+ <=> trans-2,3-Dihydroxycinnamate + H2O + NAD+ (R06787, EC 1.14.13.127). Catalysed by 3-(3-hydroxy-phenyl)propionate hydroxylase: MVA48_17060.
5. trans-2,3-Dihydroxycinnamate => 2-Hydroxy-6-ketononatrienedioate. trans-2,3-Dihydroxycinnamate + Oxygen <=> 2-Hydroxy-6-ketononatrienedioate (R06788, EC 1.13.11.16). Catalysed by 2,3-dihydroxyphenylpropionate 1,2-dioxygenase: MVA48_07540.
6. 2-Hydroxy-6-ketononatrienedioate => 2-Hydroxy-2,4-pentadienoate. 2-Hydroxy-6-ketononatrienedioate + H2O <=> 2-Hydroxy-2,4-pentadienoate + Fumarate (R06789, EC 3.7.1.14). Catalysed by 2-hydroxy-6-oxonona-2,4-dienedioate hydrolase: MVA48_07545.
7. 2-Hydroxy-2,4-pentadienoate => 4-Hydroxy-2-oxopentanoate. 2-Hydroxy-2,4-pentadienoate + H2O <=> 4-Hydroxy-2-oxopentanoate (R02601, EC 4.2.1.80). Catalysed by 2-keto-4-pentenoate hydratase: MVA48_07480.
8. 4-Hydroxy-2-oxopentanoate => Acetaldehyde. Acetaldehyde + Pyruvate <=> 4-Hydroxy-2-oxopentanoate (R00750, EC 4.1.3.39). Catalysed by 4-hydroxy 2-oxovalerate aldolase: dmpG (MVA48_07470).
9. Acetaldehyde <=> Acetyl-CoA. Acetaldehyde + CoA + NAD+ <=> Acetyl-CoA + NADH + H+ (R00228, EC 1.2.1.10). Catalysed by acetaldehyde dehydrogenase: MVA48_07475.

Further reactions
  Phenylacetyl-CoA => 2-(1,2-Epoxy-1,2-dihydrophenyl)acetyl-CoA. Phenylacetyl-CoA + Oxygen + NADPH + H+ <=> 2-(1,2-Epoxy-1,2-dihydrophenyl)acetyl-CoA + H2O + NADP+ (R09838, EC 1.14.13.149). Catalysed by ring-1,2-phenylacetyl-CoA epoxidase subunit PaaA: paaA (MVA48_02780); ring-1,2-phenylacetyl-CoA epoxidase subunit PaaB: paaB (MVA48_02775); ring-1,2-phenylacetyl-CoA epoxidase subunit PaaC: paaC (MVA48_02770); ring-1,2-phenylacetyl-CoA epoxidase subunit PaaD: paaJ (MVA48_02765); ring-1,2-phenylacetyl-CoA epoxidase subunit PaaE: paaK (MVA48_02760).
  2-(1,2-Epoxy-1,2-dihydrophenyl)acetyl-CoA <=> 2-Oxepin-2(3H)-ylideneacetyl-CoA (R09837, EC 5.3.3.18). Catalysed by 2-(1,2-epoxy-1,2-dihydrophenyl)acetyl-CoA isomerase: MVA48_16045.
  3-Oxo-5,6-dehydrosuberyl-CoA => 5-Carboxy-2-pentenoyl-CoA. 3-Oxo-5,6-dehydrosuberyl-CoA + CoA <=> 5-Carboxy-2-pentenoyl-CoA + Acetyl-CoA (R09839, EC 2.3.1.223). Catalysed by 2-(1,2-epoxy-1,2-dihydrophenyl)acetyl-CoA isomerase: MVA48_16045.
  5-Carboxy-2-pentenoyl-CoA => (3S)-3-Hydroxyadipyl-CoA. 5-Carboxy-2-pentenoyl-CoA + H2O <=> (3S)-3-Hydroxyadipyl-CoA (R06942, EC 4.2.1.17). Catalysed by enoyl-CoA hydratase: MVA48_00310.
  3-(2,3-Dihydroxyphenyl)propanoate => 2-Hydroxy-6-oxonona-2,4-diene-1,9-dioate. 3-(2,3-Dihydroxyphenyl)propanoate + Oxygen <=> 2-Hydroxy-6-oxonona-2,4-diene-1,9-dioate (R04376, EC 1.13.11.16). Catalysed by 2,3-dihydroxyphenylpropionate 1,2-dioxygenase: MVA48_07540.
  2-Hydroxy-6-oxonona-2,4-diene-1,9-dioate => Succinate + 2-Hydroxy-2,4-pentadienoate. 2-Hydroxy-2,4-pentadienoate + Succinate <=> 2-Hydroxy-6-oxonona-2,4-diene-1,9-dioate + H2O (R02603, EC 3.7.1.14). Catalysed by 2-hydroxy-6-oxonona-2,4-dienedioate hydrolase: MVA48_07545.
  3-(3-Hydroxyphenyl)propanoic acid => 3-(2,3-Dihydroxyphenyl)propanoate. 3-(3-Hydroxyphenyl)propanoic acid + Oxygen + NADH + H+ <=> 3-(2,3-Dihydroxyphenyl)propanoate + H2O + NAD+ (R06786, EC 1.14.13.127). Catalysed by 3-(3-hydroxy-phenyl)propionate hydroxylase: MVA48_17060.
  Phenylpropanoate => cis-3-(Carboxy-ethyl)-3,5-cyclo-hexadiene-1,2-diol. Phenylpropanoate + Oxygen + NADH + H+ <=> cis-3-(Carboxy-ethyl)-3,5-cyclo-hexadiene-1,2-diol + NAD+ (R06782, EC 1.14.12.19). Catalysed by 3-phenylpropionate/trans-cinnamate dioxygenase ferredoxin reductase component: MVA48_02935, MVA48_06795, MVA48_22610; 3-phenylpropionate/trans-cinnamate dioxygenase ferredoxin component: MVA48_01675, MVA48_22620.
  cis-3-(Carboxy-ethyl)-3,5-cyclo-hexadiene-1,2-diol => 3-(2,3-Dihydroxyphenyl)propanoate. cis-3-(Carboxy-ethyl)-3,5-cyclo-hexadiene-1,2-diol + NAD+ <=> 3-(2,3-Dihydroxyphenyl)propanoate + NADH + H+ (R06784, EC 1.3.1.87). Catalysed by 2,3-dihydroxy-2,3-dihydrophenylpropionate dehydrogenase: MVA48_02345.
  Phenylpyruvate <=> L-Phenylalanine. L-Phenylalanine + 2-Oxoglutarate <=> Phenylpyruvate + L-Glutamate (R00694, EC 2.6.1.1, 2.6.1.9). Catalysed by aspartate aminotransferase: MVA48_14010, MVA48_18955; histidinol-phosphate aminotransferase: MVA48_05860, cobC (MVA48_09100), cobC (MVA48_13670), hisC (MVA48_19610).
  Phenylpyruvate => 2-Hydroxyphenylacetate. Phenylpyruvate + Oxygen <=> 2-Hydroxyphenylacetate + CO2 (R01372, EC 1.13.11.27). Catalysed by 4-hydroxyphenylpyruvate dioxygenase: hppD (MVA48_02870).
  2-Phenylacetamide => Phenylacetic acid. 2-Phenylacetamide + H2O <=> Phenylacetic acid + Ammonia (R02540, EC 3.5.1.4). Catalysed by amidase: MVA48_01535, MVA48_16835.
  L-Phenylalanine => 2-Phenylacetamide. L-Phenylalanine + Oxygen <=> 2-Phenylacetamide + CO2 (R00698, EC 1.11.1.21). Catalysed by catalase-peroxidase: katG (MVA48_07000).
  L-Phenylalanine => Phenethylamine. L-Phenylalanine <=> Phenethylamine + CO2 (R00699, EC 4.1.1.28). Catalysed by aromatic-L-amino-acid/L-tryptophan decarboxylase: MVA48_05640.

Modules complete in this genome
  Trans-cinnamate degradation, trans-cinnamate => acetyl-CoA (M00545)
